Organism: Bifidobacterium tibiigranuli. Proteins placed by automatic annotation (unreviewed entries).

Sub-pathway: phenylpyruvate from prephenate
Step 1 of 1: prephenate dehydratase (EC 4.2.1.51). Genes: DDE84_06710 (A0A5N6S0Z7)
  prephenate + H(+) = 3-phenylpyruvate + CO2 + H2O [RHEA:21648]

Pathway: L-phenylalanine biosynthesis (amino-acid biosynthesis) in Bifidobacterium tibiigranuli.
